Organism: Cohaesibacter celericrescens. Proteins placed by automatic annotation (unreviewed entries).

Sub-pathway: succinyl-CoA from propanoyl-CoA
Step 1 of 3: propionyl-CoA carboxylase (EC 6.4.1.3). Genes: C0081_04030 (A0A2N5XVM2)
  propanoyl-CoA + hydrogencarbonate + ATP = (S)-methylmalonyl-CoA + ADP + phosphate + H(+) [RHEA:23720]

Pathway: propanoyl-CoA degradation (metabolic intermediate metabolism) in Cohaesibacter celericrescens.
